Clusters of the STRING functional association network
Organism: Malus domestica

NAC A/B domain superfamily: DVH24_023410, DVH24_003304, DVH24_009213, DVH24_004087, DVH24_022339, DVH24_031516
Ribonuclease T2, His active site 1, and Cullin: DVH24_029745, DVH24_029122, DVH24_019847, DVH24_041169, DVH24_041168, DVH24_041776, DVH24_042467, DVH24_009979, DVH24_035879, DVH24_010237, DVH24_015089, DVH24_002699, DVH24_022795
Ribonuclease T2, His active site 1, and Cullin, conserved site: DVH24_029122, DVH24_019847, DVH24_041168, DVH24_002699, DVH24_022795
Mixed, incl. DNA rewinding, and MalT-like TPR region: DVH24_023911, DVH24_024510, DVH24_024509, DVH24_024521, DVH24_018458, DVH24_005462, DVH24_014656, DVH24_034026
Protein deneddylation, and DDB1- and CUL4-associated factor 8-like: DVH24_037375, DVH24_025363, DVH24_029017, DVH24_012868, DVH24_012251, DVH24_012381, DVH24_012551, DVH24_016729, DVH24_029068, DVH24_042679, DVH24_029822, DVH24_005549, DVH24_036614, DVH24_041806, DVH24_040165, DVH24_032966, DVH24_041715, DVH24_022227, DVH24_017484, DVH24_031642, DVH24_031744, DVH24_020243, DVH24_020967, DVH24_013973, DVH24_014161, DVH24_013970, DVH24_014140, DVH24_013968, DVH24_025024, DVH24_010035, DVH24_035861, DVH24_035860, DVH24_011287, DVH24_001189, DVH24_038303, DVH24_038305, DVH24_038301, DVH24_017592, DVH24_006374, DVH24_038297, DVH24_025950, DVH24_014567, DVH24_026099
Protein deneddylation, and Cullin, conserved site: DVH24_037375, DVH24_025363, DVH24_029017, DVH24_012868, DVH24_012251, DVH24_012551, DVH24_042679, DVH24_029822, DVH24_005549, DVH24_036614, DVH24_041806, DVH24_040165, DVH24_032966, DVH24_041715, DVH24_022227, DVH24_017484, DVH24_031642, DVH24_031744, DVH24_020243, DVH24_020967, DVH24_013973, DVH24_014161, DVH24_014140, DVH24_013968, DVH24_025024, DVH24_035861, DVH24_035860, DVH24_011287, DVH24_001189, DVH24_038303, DVH24_038305, DVH24_038301, DVH24_017592, DVH24_006374, DVH24_038297, DVH24_025950, DVH24_014567, DVH24_026099
Protein deneddylation, and Cullin, conserved site: DVH24_037375, DVH24_029017, DVH24_012868, DVH24_012251, DVH24_012551, DVH24_042679, DVH24_029822, DVH24_005549, DVH24_041806, DVH24_040165, DVH24_032966, DVH24_022227, DVH24_017484, DVH24_031642, DVH24_031744, DVH24_020243, DVH24_020967, DVH24_013973, DVH24_014161, DVH24_014140, DVH24_013968, DVH24_025024, DVH24_011287, DVH24_001189, DVH24_038303, DVH24_038305, DVH24_038301, DVH24_017592, DVH24_006374, DVH24_038297, DVH24_025950, DVH24_014567, DVH24_026099
Protein deneddylation: DVH24_037375, DVH24_012868, DVH24_012251, DVH24_029822, DVH24_005549, DVH24_041806, DVH24_040165, DVH24_032966, DVH24_031642, DVH24_020243, DVH24_020967, DVH24_013973, DVH24_014161, DVH24_014140, DVH24_013968, DVH24_001189, DVH24_038303, DVH24_038305, DVH24_038301, DVH24_017592, DVH24_025950, DVH24_014567
Protein deneddylation: DVH24_037375, DVH24_012868, DVH24_012251, DVH24_005549, DVH24_041806, DVH24_040165, DVH24_032966, DVH24_031642, DVH24_020243, DVH24_020967, DVH24_014161, DVH24_014140, DVH24_001189, DVH24_038301, DVH24_017592, DVH24_014567
Positive regulation of G2/M transition of mitotic cell cycle, and Cop9 signalosome subunit 5 C-terminal domain: DVH24_037375, DVH24_012868, DVH24_012251, DVH24_005549, DVH24_014567
Positive regulation of G2/M transition of mitotic cell cycle, and Cop9 signalosome subunit 5 C-terminal domain: DVH24_040165, DVH24_031642, DVH24_020243, DVH24_020967, DVH24_014161
Mixed, incl. Regulation of DNA damage checkpoint, and Photosystem I reaction center subunit psaK, plant: DVH24_029017, DVH24_022227, DVH24_031744, DVH24_011287, DVH24_026099
Transcription-coupled nucleotide-excision repair, and DNA translocase activity: DVH24_037198, DVH24_030910, DVH24_031050, DVH24_012021, DVH24_040467, DVH24_028769, DVH24_028770, DVH24_028771, DVH24_020603, DVH24_020610, DVH24_020607, DVH24_020606, DVH24_020614, DVH24_011896, DVH24_010582, DVH24_000792, DVH24_017642, DVH24_005471
Mixed, incl. Transcription-coupled nucleotide-excision repair, and DNA translocase activity: DVH24_037198, DVH24_030910, DVH24_031050, DVH24_012021, DVH24_040467, DVH24_028770, DVH24_020603, DVH24_020610, DVH24_020614, DVH24_011896, DVH24_010582, DVH24_000792, DVH24_017642
Mixed, incl. Regulation of DNA damage checkpoint, and XPG conserved site: DVH24_037198, DVH24_030910, DVH24_031050, DVH24_040467, DVH24_000792, DVH24_017642
Transcription-coupled nucleotide-excision repair: DVH24_012021, DVH24_028770, DVH24_020603, DVH24_020610, DVH24_011896
Transcription-coupled nucleotide-excision repair: DVH24_028769, DVH24_028771, DVH24_020607, DVH24_020606, DVH24_005471
Splicing factor, RBM39-like, and DET1- and DDB1-associated protein 1, N-terminal: DVH24_034568, DVH24_008123, DVH24_011233, DVH24_022669, DVH24_034090
UBX domain, and VCP-NPL4-UFD1 AAA ATPase complex: DVH24_028131, DVH24_028139, DVH24_037360, DVH24_031125, DVH24_007674, DVH24_031124, DVH24_031154, DVH24_007589, DVH24_029356, DVH24_029262, DVH24_040246, DVH24_040004, DVH24_004664, DVH24_034200, DVH24_040310, DVH24_040600, DVH24_013093, DVH24_003382, DVH24_027180, DVH24_002553, DVH24_032927, DVH24_002545, DVH24_016928, DVH24_016930, DVH24_034666, DVH24_031655, DVH24_042285, DVH24_032374, DVH24_032360, DVH24_008701, DVH24_008303, DVH24_008502, DVH24_008705, DVH24_021351, DVH24_021360, DVH24_011760, DVH24_000984, DVH24_000755, DVH24_001265, DVH24_001480, DVH24_000757, DVH24_003782, DVH24_002749, DVH24_017910, DVH24_018028, DVH24_018217, DVH24_026049
VCP-NPL4-UFD1 AAA ATPase complex, and UBX domain: DVH24_028131, DVH24_028139, DVH24_031125, DVH24_007674, DVH24_031124, DVH24_031154, DVH24_007589, DVH24_029356, DVH24_029262, DVH24_040246, DVH24_040004, DVH24_004664, DVH24_040310, DVH24_040600, DVH24_013093, DVH24_003382, DVH24_027180, DVH24_002553, DVH24_032927, DVH24_002545, DVH24_016928, DVH24_016930, DVH24_042285, DVH24_032374, DVH24_032360, DVH24_008701, DVH24_008303, DVH24_008502, DVH24_008705, DVH24_021351, DVH24_021360, DVH24_011760, DVH24_000984, DVH24_001265, DVH24_001480, DVH24_000757, DVH24_003782, DVH24_002749, DVH24_017910, DVH24_018028, DVH24_018217, DVH24_026049
VCP-NPL4-UFD1 AAA ATPase complex, and UBX domain: DVH24_028131, DVH24_028139, DVH24_031125, DVH24_007674, DVH24_031124, DVH24_031154, DVH24_007589, DVH24_029356, DVH24_029262, DVH24_040246, DVH24_040004, DVH24_004664, DVH24_040310, DVH24_003382, DVH24_027180, DVH24_002553, DVH24_032927, DVH24_002545, DVH24_016928, DVH24_016930, DVH24_042285, DVH24_032374, DVH24_008701, DVH24_008502, DVH24_008705, DVH24_021360, DVH24_011760, DVH24_000984, DVH24_001480, DVH24_000757, DVH24_002749, DVH24_018028, DVH24_018217, DVH24_026049
UBX domain, and VCP-NPL4-UFD1 AAA ATPase complex: DVH24_028131, DVH24_007674, DVH24_031124, DVH24_007589, DVH24_029356, DVH24_029262, DVH24_040246, DVH24_040004, DVH24_004664, DVH24_040310, DVH24_003382, DVH24_027180, DVH24_002553, DVH24_032927, DVH24_016930, DVH24_042285, DVH24_032374, DVH24_008701, DVH24_008502, DVH24_008705, DVH24_021360, DVH24_011760, DVH24_000984, DVH24_001480, DVH24_000757, DVH24_002749, DVH24_018028, DVH24_018217
VCP-NPL4-UFD1 AAA ATPase complex, and UAS: DVH24_007674, DVH24_031124, DVH24_029356, DVH24_029262, DVH24_040246, DVH24_040004, DVH24_003382, DVH24_027180, DVH24_032927, DVH24_042285, DVH24_008502, DVH24_008705, DVH24_021360, DVH24_001480, DVH24_002749, DVH24_018028, DVH24_018217
Mixed, incl. VCP-NPL4-UFD1 AAA ATPase complex, and NPL4 family: DVH24_007674, DVH24_029356, DVH24_040246, DVH24_003382, DVH24_027180, DVH24_032927, DVH24_042285, DVH24_008502, DVH24_021360, DVH24_001480, DVH24_002749, DVH24_018217
Mixed, incl. NPL4 family, and UBX domain: DVH24_007674, DVH24_040246, DVH24_027180, DVH24_032927, DVH24_021360, DVH24_001480, DVH24_002749
Mixed, incl. Nuclear membrane reassembly, and Ufd1-like, Nn domain: DVH24_029356, DVH24_003382, DVH24_042285, DVH24_008502, DVH24_018217
Domain present in ubiquitin-regulatory proteins: DVH24_007589, DVH24_040310, DVH24_016930, DVH24_032374, DVH24_000984
Mixed, incl. Hrd1p ubiquitin ligase ERAD-L complex, and Sel1-like repeat: DVH24_031153, DVH24_028149, DVH24_029387, DVH24_029181, DVH24_029388, DVH24_029344, DVH24_023500, DVH24_004774, DVH24_040922, DVH24_005087, DVH24_041607, DVH24_017002, DVH24_024582, DVH24_024551, DVH24_025049, DVH24_024548, DVH24_010551, DVH24_009145, DVH24_011709, DVH24_018042, DVH24_017699, DVH24_017809, DVH24_018019, DVH24_038507, DVH24_022293, DVH24_022733, DVH24_015413
Mixed, incl. Hrd1p ubiquitin ligase ERAD-L complex, and Sel1-like repeat: DVH24_031153, DVH24_028149, DVH24_029387, DVH24_029181, DVH24_029344, DVH24_023500, DVH24_004774, DVH24_040922, DVH24_005087, DVH24_041607, DVH24_017002, DVH24_024551, DVH24_024548, DVH24_010551, DVH24_009145, DVH24_011709, DVH24_018042, DVH24_017699, DVH24_017809, DVH24_038507, DVH24_022293, DVH24_022733
Mixed, incl. Hrd1p ubiquitin ligase ERAD-L complex, and Sel1-like repeat: DVH24_031153, DVH24_028149, DVH24_029387, DVH24_023500, DVH24_004774, DVH24_040922, DVH24_005087, DVH24_017002, DVH24_010551, DVH24_009145, DVH24_011709, DVH24_018042, DVH24_017699, DVH24_017809, DVH24_038507, DVH24_022293, DVH24_022733
Mixed, incl. Sel1-like repeat, and Derlin: DVH24_031153, DVH24_028149, DVH24_023500, DVH24_040922, DVH24_017002, DVH24_009145, DVH24_011709, DVH24_018042, DVH24_017699, DVH24_022293, DVH24_022733
Sel1 repeat, and MRH domain: DVH24_023500, DVH24_017002, DVH24_009145, DVH24_017699, DVH24_022293
Mixed, incl. Methyltransferase-like protein 22, and UBA-like domain: DVH24_031053, DVH24_019749, DVH24_013094, DVH24_035192, DVH24_007967, DVH24_014568
E3 ubiquitin-protein ligase RNF5/RNF185-like, and Erlin1/2: DVH24_012844, DVH24_016517, DVH24_016513, DVH24_019444, DVH24_014404, DVH24_021838, DVH24_042282, DVH24_013960, DVH24_013957, DVH24_026666, DVH24_006734, DVH24_026413
E3 ubiquitin-protein ligase RNF5/RNF185-like, and Erlin1/2: DVH24_016517, DVH24_019444, DVH24_021838, DVH24_042282, DVH24_013957
Peroxisome organization, and AAA ATPase, CDC48 family: DVH24_031458, DVH24_015801, DVH24_013267, DVH24_012694, DVH24_012036, DVH24_012747, DVH24_016577, DVH24_012877, DVH24_042621, DVH24_039600, DVH24_023519, DVH24_040215, DVH24_019699, DVH24_039638, DVH24_041526, DVH24_036637, DVH24_036841, DVH24_013155, DVH24_036604, DVH24_036844, DVH24_032894, DVH24_005858, DVH24_027214, DVH24_041805, DVH24_017339, DVH24_021981, DVH24_021982, DVH24_022082, DVH24_021983, DVH24_021163, DVH24_033386, DVH24_020237, DVH24_033383, DVH24_020505, DVH24_014164, DVH24_024832, DVH24_008732, DVH24_024577, DVH24_035927, DVH24_011044, DVH24_010963, DVH24_009116, DVH24_011245, DVH24_002667, DVH24_003829, DVH24_030403, DVH24_002702, DVH24_015211, DVH24_006677, DVH24_002701, DVH24_038911, DVH24_006233, DVH24_038306, DVH24_026162, DVH24_026107, DVH24_014572, DVH24_026108, DVH24_022991, DVH24_006149, DVH24_025089
Peroxisome organization: DVH24_015801, DVH24_013267, DVH24_012694, DVH24_012036, DVH24_016577, DVH24_012877, DVH24_042621, DVH24_039600, DVH24_023519, DVH24_040215, DVH24_041526, DVH24_036637, DVH24_036841, DVH24_036604, DVH24_036844, DVH24_032894, DVH24_027214, DVH24_041805, DVH24_017339, DVH24_021981, DVH24_021982, DVH24_022082, DVH24_021983, DVH24_021163, DVH24_033386, DVH24_020237, DVH24_033383, DVH24_020505, DVH24_014164, DVH24_024832, DVH24_008732, DVH24_024577, DVH24_035927, DVH24_011044, DVH24_010963, DVH24_009116, DVH24_011245, DVH24_002667, DVH24_030403, DVH24_002702, DVH24_015211, DVH24_006677, DVH24_002701, DVH24_006233, DVH24_038306, DVH24_026162, DVH24_026107, DVH24_014572, DVH24_026108, DVH24_022991, DVH24_006149, DVH24_025089
Peroxisome organization: DVH24_015801, DVH24_013267, DVH24_012694, DVH24_012036, DVH24_016577, DVH24_012877, DVH24_039600, DVH24_023519, DVH24_041526, DVH24_036637, DVH24_036841, DVH24_036844, DVH24_032894, DVH24_027214, DVH24_041805, DVH24_017339, DVH24_021981, DVH24_021982, DVH24_022082, DVH24_021983, DVH24_021163, DVH24_033386, DVH24_020237, DVH24_033383, DVH24_020505, DVH24_014164, DVH24_008732, DVH24_024577, DVH24_035927, DVH24_011044, DVH24_010963, DVH24_009116, DVH24_011245, DVH24_030403, DVH24_002702, DVH24_015211, DVH24_006677, DVH24_002701, DVH24_006233, DVH24_038306, DVH24_026162, DVH24_026107, DVH24_014572, DVH24_026108, DVH24_022991, DVH24_006149, DVH24_025089
Peroxisome organization: DVH24_015801, DVH24_012694, DVH24_012036, DVH24_016577, DVH24_012877, DVH24_039600, DVH24_023519, DVH24_041526, DVH24_036841, DVH24_036844, DVH24_032894, DVH24_027214, DVH24_041805, DVH24_017339, DVH24_021982, DVH24_022082, DVH24_021163, DVH24_033386, DVH24_020237, DVH24_033383, DVH24_020505, DVH24_014164, DVH24_008732, DVH24_024577, DVH24_035927, DVH24_011044, DVH24_010963, DVH24_009116, DVH24_011245, DVH24_030403, DVH24_002702, DVH24_015211, DVH24_006677, DVH24_002701, DVH24_006233, DVH24_038306, DVH24_026162, DVH24_026107, DVH24_014572, DVH24_026108, DVH24_022991, DVH24_006149
Protein targeting to peroxisome, and Regulation of peroxisome size: DVH24_015801, DVH24_012694, DVH24_016577, DVH24_012877, DVH24_039600, DVH24_023519, DVH24_036841, DVH24_036844, DVH24_032894, DVH24_027214, DVH24_041805, DVH24_017339, DVH24_022082, DVH24_033386, DVH24_020237, DVH24_033383, DVH24_020505, DVH24_014164, DVH24_008732, DVH24_035927, DVH24_011044, DVH24_009116, DVH24_011245, DVH24_030403, DVH24_002702, DVH24_006677, DVH24_002701, DVH24_006233, DVH24_038306, DVH24_026107, DVH24_014572, DVH24_026108, DVH24_022991, DVH24_006149
